Pathway: Carbon fixation pathways in prokaryotes - Burkholderia metallica
KEGG pathway bmec00720
Organism: Burkholderia metallica (Prokaryotes > Bacteria > Betaproteobacteria > Burkholderia)
The steps and any description are KEGG's general ones. This genome's genes are matched to them by orthology.
Class: Metabolism > Energy metabolism

Carbon fixation is an important pathway for autotrophs living in various environments. Plants and cyanobacteria fix CO2 as organic compounds using solar energy mainly by the reductive pentose phosphate cycle (also called Calvin cycle, Calvin-Benson cycle, or Calvin-Benson-Bassham cycle). There are, at least, five additional carbon fixation pathways known to exist in autotrophic bacteria and archaea, which differ in reducing compounds, energy source, and oxygen sensitivity of enzymes. (i) The reductive citric acid cycle (Arnon-Buchanan cycle) is found in microaerophiles and anaerobes, such as green sulfur bacteria. In one complete turn of this cycle, four molecules of CO2 are fixed by the enzymes that are sensitive to oxygen, resulting in the production of one molecule of oxaloacetate, which is itself an intermediate of the cycle. (ii) The reductive acetyl-CoA pathway (Wood-Ljungdahl pathway) is found in strictly anaerobic bacteria and archaea (Proteobacteria, Planctomycetes, Spirochaetes, and Euryarchaeota), some of which are methane-forming. A bifunctional enzyme, carbon monoxide dehydrogenase/acetyl-CoA synthase, catalyzes the reactions from CO2 to CO and from CO2 to a methyl group, and then to generate acetyl-CoA. (iii) The 3-hydroxypropionate bicycle is found in some green non-sulphur bacteria of the family Chloroflexaceae. In one complete turn of this bicycle, three molecules of bicarbonate are converted into one molecule of pyruvate. In addition, this bicycle provides the secondary benefit of useful intermediates for biosynthesis: acetyl-CoA, glyoxylate, and succinyl-CoA. (iv) The hydroxypropionate-hydroxybutyrate cycle is found in aerobic Crenarchaeota, Acidianus, Metallosphaera, and Sulfolobales. Some of the intermediates and the carboxylation reactions are the same as in the 3-hydroxypropionate bicycle. One complete turn of this cycle generates two molecules of acetyl-CoA, one of which is reutilized in the the cycle and the other is removed for cell material biosynthesis. (v) The dicarboxylate-hydroxybutyrate cycle was named after its intermediates: succinate (a kind of dicarboxylate) and hydroxybutyrate. This cycle has been found only in Ignicoccus hospitals, a strictly anaerobic hyperthermophilic archaea. Recent genome study suggests that this cycle may exist in Desulfurococcales (to which Ignicoccus belongs) and Thermoproteales (a taxon close to the origin of archaea). The first half of the cycle, from acetyl-CoA to succinate-CoA, corresponds to the reductive citric acid cycle and the latter half of the cycle, from succinate-CoA to two molecules of acetyl-CoA, corresponds to the hydroxypropionate-hydroxybutyrate cycle.

## Phosphate acetyltransferase-acetate kinase pathway, acetyl-CoA => acetate (module M00579, complete in this genome)
1) Acetyl-CoA <=> Acetyl phosphate. Acetyl-CoA + Orthophosphate <=> CoA + Acetyl phosphate (R00230, EC 2.3.1.8). Catalysed by phosphate acetyltransferase: WJ16_26180.
2) Acetyl phosphate <=> Acetate. ATP + Acetate <=> ADP + Acetyl phosphate (R00315, EC 2.7.2.1). Catalysed by acetate kinase: WJ16_26205.

## Reductive citrate cycle (Arnon-Buchanan cycle) (module M00173, partly present)
1) Acetyl-CoA => Pyruvate. Reaction R01196 or R10866. No gene is listed for this step.
2) Pyruvate => Phosphoenolpyruvate. ATP + Pyruvate + H2O <=> AMP + Phosphoenolpyruvate + Orthophosphate (R00199, EC 2.7.9.2). Catalysed by pyruvate, water dikinase: WJ16_10280.
3) Phosphoenolpyruvate => Oxaloacetate. Orthophosphate + Oxaloacetate <=> H2O + Phosphoenolpyruvate + CO2 (R00345, EC 4.1.1.31). Catalysed by phosphoenolpyruvate carboxylase: WJ16_12480.
4) Oxaloacetate => (S)-Malate. (S)-Malate + NAD+ <=> Oxaloacetate + NADH + H+ (R00342, EC 1.1.1.37). Catalysed by malate dehydrogenase: WJ16_23765.
5) (S)-Malate <=> Fumarate. (S)-Malate <=> Fumarate + H2O (R01082, EC 4.2.1.2). Catalysed by fumarate hydratase, class I: WJ16_11400; fumarate hydratase, class II: WJ16_05095.
6) Fumarate <=> Succinate. Quinone + Succinate <=> Hydroquinone + Fumarate (R02164, EC 1.3.5.1). Catalysed by succinate dehydrogenase flavoprotein subunit: WJ16_23785; succinate dehydrogenase iron-sulfur subunit: sdhB (WJ16_23790); succinate dehydrogenase cytochrome b subunit: WJ16_23775; succinate dehydrogenase membrane anchor subunit: WJ16_23780.
7) Succinate => Succinyl-CoA. ATP + Succinate + CoA <=> ADP + Orthophosphate + Succinyl-CoA (R00405, EC 6.2.1.5). Catalysed by succinyl-CoA synthetase alpha subunit: WJ16_13580; succinyl-CoA synthetase beta subunit: sucC (WJ16_13585).
8) Succinyl-CoA => 2-Oxoglutarate. Reaction R01197. No gene is listed for this step.
9) 2-Oxoglutarate => Isocitrate. Isocitrate + NADP+ <=> 2-Oxoglutarate + CO2 + NADPH + H+ (R00267, EC 1.1.1.42). Catalysed by isocitrate dehydrogenase: WJ16_12965, WJ16_12970.
10) Isocitrate => cis-Aconitate. Isocitrate <=> cis-Aconitate + H2O (R01900, EC 4.2.1.3). Catalysed by aconitate hydratase 2 / 2-methylisocitrate dehydratase: WJ16_27930; aconitate hydratase A / 2-methylisocitrate dehydratase: acnA (WJ16_23745).
11) cis-Aconitate => Citrate. Citrate <=> cis-Aconitate + H2O (R01325, EC 4.2.1.3). Catalysed by aconitate hydratase 2 / 2-methylisocitrate dehydratase: WJ16_27930; aconitate hydratase A / 2-methylisocitrate dehydratase: acnA.
12) Citrate => (3S)-Citryl-CoA. Reaction R01322. No gene is listed for this step.
13) (3S)-Citryl-CoA => Oxaloacetate + Acetyl-CoA. Reaction R00354. No gene is listed for this step.

## Further reactions
- Acetyl-CoA => Malonyl-CoA. ATP + Acetyl-CoA + HCO3- <=> ADP + Orthophosphate + Malonyl-CoA (R00742, EC 6.4.1.2). Catalysed by acetyl-CoA carboxylase, biotin carboxylase subunit: WJ16_02635; acetyl-CoA carboxylase carboxyl transferase subunit alpha: WJ16_10700; acetyl-CoA carboxylase carboxyl transferase subunit beta: WJ16_23915; acetyl-CoA carboxylase biotin carboxyl carrier protein: WJ16_02640.
- 3-Methylfumaryl-CoA => (3S)-Citramalyl-CoA. 3-Methylfumaryl-CoA + H2O <=> (3S)-Citramalyl-CoA (R09282, EC 4.2.1.153). Catalysed by 3-methylfumaryl-CoA hydratase: WJ16_18905, WJ16_19805.
- Acetoacetyl-CoA => Acetyl-CoA. 2 Acetyl-CoA <=> CoA + Acetoacetyl-CoA (R00238, EC 2.3.1.9). Catalysed by acetyl-CoA C-acetyltransferase: WJ16_09175, WJ16_14120, WJ16_16600, WJ16_17320.
- 10-Formyltetrahydrofolate => 5,10-Methenyltetrahydrofolate. 5,10-Methenyltetrahydrofolate + H2O <=> 10-Formyltetrahydrofolate + H+ (R01655, EC 3.5.4.9). Catalysed by methylenetetrahydrofolate dehydrogenase (NADP+) / methenyltetrahydrofolate cyclohydrolase: WJ16_11035.
- 5,10-Methenyltetrahydrofolate => 5,10-Methylenetetrahydrofolate. 5,10-Methylenetetrahydrofolate + NADP+ <=> 5,10-Methenyltetrahydrofolate + NADPH (R01220, EC 1.5.1.5). Catalysed by methylenetetrahydrofolate dehydrogenase (NADP+) / methenyltetrahydrofolate cyclohydrolase: WJ16_11035.
- 5,10-Methylenetetrahydrofolate => 5-Methyltetrahydrofolate. 5-Methyltetrahydrofolate + NAD+ <=> 5,10-Methylenetetrahydrofolate + NADH + H+ (R07168, EC 1.5.1.54). Catalysed by methylenetetrahydrofolate reductase (NADH): WJ16_00980.
- Acetate => Acetyl-CoA. ATP + Acetate + CoA <=> AMP + Diphosphate + Acetyl-CoA (R00235, EC 6.2.1.1). Catalysed by acetyl-CoA synthetase: WJ16_06275, WJ16_11385, WJ16_16590, WJ16_29435, WJ16_30235.

## Modules complete in this genome
- Phosphate acetyltransferase-acetate kinase pathway, acetyl-CoA => acetate (M00579)
